Clusters of the STRING functional association network
Organism: Lupinus angustifolius
Each line gives the genes, then the name.

TanjilG_12017, TanjilG_01197, TanjilG_18800, TanjilG_03909, TanjilG_26927 -> Mixed, incl. Transcription factor LHW-like, and Protein of unknown function DUF3527
TanjilG_10664, TanjilG_32113, TanjilG_16508, TanjilG_23854, TanjilG_09735 -> Mixed, incl. Transcription factor LHW-like, and Telomere repeat-binding protein, plant
TanjilG_14847, TanjilG_25028, TanjilG_22675, TanjilG_07283, TanjilG_31979, TanjilG_08752, TanjilG_02210, TanjilG_12527, TanjilG_32285, TanjilG_26180, TanjilG_02876, TanjilG_19016, TanjilG_13190, TanjilG_25324 -> Mixed, incl. METABOLIC NETWORK MODULATOR 1-like, and Nuclear membrane organization
TanjilG_14847, TanjilG_25028, TanjilG_22675, TanjilG_02210, TanjilG_12527, TanjilG_02876, TanjilG_13190, TanjilG_25324 -> Mixed, incl. Nuclear membrane organization, and SCAR/WAVE family
TanjilG_07283, TanjilG_31979, TanjilG_08752, TanjilG_32285, TanjilG_26180 -> Mixed, incl. METABOLIC NETWORK MODULATOR 1-like, and Regulation of cytokinin-activated signaling pathway
TanjilG_21725, TanjilG_11481, TanjilG_29363, TanjilG_05437, TanjilG_10771, TanjilG_06599, TanjilG_08269, TanjilG_09073, TanjilG_08684, TanjilG_07097, TanjilG_12342, TanjilG_32328, TanjilG_21258 -> Mixed, incl. LNK family, and FCS-Like Zinc finger 12/13/14
TanjilG_21725, TanjilG_11481, TanjilG_29363, TanjilG_05437, TanjilG_08269, TanjilG_32328 -> Mixed, incl. LNK family, and Protein of unknown function DUF3527
TanjilG_29905, TanjilG_21198, TanjilG_19336, TanjilG_07876, TanjilG_06706, TanjilG_13923, TanjilG_06442, TanjilG_08434, TanjilG_24119, TanjilG_16863, TanjilG_30904, TanjilG_19744, TanjilG_32663, TanjilG_09048, TanjilG_20815, TanjilG_12532, TanjilG_12494, TanjilG_26002, TanjilG_26311, TanjilG_10497, TanjilG_03905, TanjilG_15982, TanjilG_08004, TanjilG_32967, TanjilG_04575, TanjilG_18471 -> Mixed, incl. Protein DYAD/AMEIOTIC 1, and Protein WVD2-like 5/6
TanjilG_21198, TanjilG_06706, TanjilG_13923, TanjilG_06442, TanjilG_24119, TanjilG_19744, TanjilG_09048, TanjilG_12532, TanjilG_26311, TanjilG_03905, TanjilG_08004, TanjilG_32967, TanjilG_18471 -> Mixed, incl. SRC2/BAP, C2 domain, and Protein POLAR-like
TanjilG_06442, TanjilG_19744, TanjilG_12532, TanjilG_26311, TanjilG_18471 -> Mixed, incl. Protein POLAR-like, and Small domain found in the jumonji family of transcription factors
TanjilG_21198, TanjilG_06706, TanjilG_24119, TanjilG_09048, TanjilG_03905, TanjilG_32967 -> Mixed, incl. SRC2/BAP, C2 domain, and Protein WVD2-like 5/6
TanjilG_29905, TanjilG_08434, TanjilG_30904, TanjilG_32663, TanjilG_12494, TanjilG_26002, TanjilG_15982, TanjilG_04575 -> Mixed, incl. Protein DYAD/AMEIOTIC 1, and Protein WVD2-like 5/6
TanjilG_21859, TanjilG_01635, TanjilG_06430, TanjilG_24427, TanjilG_11466, TanjilG_24135, TanjilG_05835, TanjilG_03311, TanjilG_24809, TanjilG_02878, TanjilG_20390, TanjilG_18399 -> Mostly uncharacterized, incl. Protein BREAKING OF ASYMMETRY IN THE STOMATAL LINEAGE, and Negative regulation of endocytosis
TanjilG_01635, TanjilG_24135, TanjilG_03311, TanjilG_24809, TanjilG_20390 -> Mixed, incl. Telomere repeat-binding protein, plant, and ENT domain
TanjilG_27387, TanjilG_14376, TanjilG_26975, TanjilG_18703, TanjilG_20503, TanjilG_29188, TanjilG_07157, TanjilG_17752, TanjilG_21977, TanjilG_02430, TanjilG_08074, TanjilG_06320, TanjilG_07038, TanjilG_16756, TanjilG_00620, TanjilG_24661, TanjilG_04580, TanjilG_04550, TanjilG_31339 -> Mixed, incl. CRIB domain-containing protein RIC1-like, and VQ motif-containing protein 4/11/13/19/31/33
TanjilG_26975, TanjilG_18703, TanjilG_20503, TanjilG_07157, TanjilG_08074, TanjilG_07038, TanjilG_16756, TanjilG_00620, TanjilG_24661, TanjilG_04580 -> Mixed, incl. XH domain, and CRIB domain-containing protein RIC1-like
TanjilG_26975, TanjilG_07157, TanjilG_08074, TanjilG_07038, TanjilG_04580 -> Mixed, incl. Proximal/distal pattern formation, and B3 domain-containing protein REM16-like
TanjilG_27387, TanjilG_17752, TanjilG_02430, TanjilG_06320, TanjilG_04550 -> VQ motif-containing protein 4/11/13/19/31/33, and CRIB domain-containing protein RIC1-like
TanjilG_06258, TanjilG_11572, TanjilG_09882, TanjilG_24223, TanjilG_12734, TanjilG_10021, TanjilG_26643, TanjilG_06808, TanjilG_16313, TanjilG_12909, TanjilG_21153, TanjilG_07207, TanjilG_13854, TanjilG_00206, TanjilG_08985, TanjilG_26616, TanjilG_25599, TanjilG_21583, TanjilG_27571, TanjilG_29594, TanjilG_00749, TanjilG_02679, TanjilG_01253, TanjilG_24762, TanjilG_15403, TanjilG_19008, TanjilG_22388, TanjilG_29086, TanjilG_31310, TanjilG_31477, TanjilG_18378 -> Mostly uncharacterized, incl. BAT2, N-terminal, and LNK family
TanjilG_06258, TanjilG_11572, TanjilG_09882, TanjilG_24223, TanjilG_12734, TanjilG_26643, TanjilG_06808, TanjilG_16313, TanjilG_12909, TanjilG_21153, TanjilG_07207, TanjilG_13854, TanjilG_00206, TanjilG_08985, TanjilG_26616, TanjilG_27571, TanjilG_29594, TanjilG_00749, TanjilG_02679, TanjilG_15403, TanjilG_19008, TanjilG_22388, TanjilG_29086, TanjilG_31477, TanjilG_18378 -> Mixed, incl. BAT2, N-terminal, and LNK family
TanjilG_06258, TanjilG_11572, TanjilG_09882, TanjilG_24223, TanjilG_12734, TanjilG_26643, TanjilG_06808, TanjilG_16313, TanjilG_07207, TanjilG_13854, TanjilG_00206, TanjilG_08985, TanjilG_26616, TanjilG_29594, TanjilG_00749, TanjilG_19008, TanjilG_22388, TanjilG_29086, TanjilG_31477, TanjilG_18378 -> Mixed, incl. LNK family, and BAT2, N-terminal
TanjilG_06258, TanjilG_11572, TanjilG_09882, TanjilG_24223, TanjilG_12734, TanjilG_26643, TanjilG_06808, TanjilG_07207, TanjilG_13854, TanjilG_00749, TanjilG_19008, TanjilG_22388, TanjilG_29086, TanjilG_31477, TanjilG_18378 -> Mixed, incl. BAT2, N-terminal, and LNK family
TanjilG_06258, TanjilG_11572, TanjilG_24223, TanjilG_12734, TanjilG_26643, TanjilG_06808, TanjilG_07207, TanjilG_22388, TanjilG_31477, TanjilG_18378 -> Mixed, incl. BAT2 N-terminus, and NURS complex subunit red1
TanjilG_11572, TanjilG_26643, TanjilG_06808, TanjilG_31477, TanjilG_18378 -> Mixed, incl. BAT2 N-terminus, and LNK family
TanjilG_16313, TanjilG_00206, TanjilG_08985, TanjilG_26616, TanjilG_29594 -> Mixed, incl. Centromere protein C/Mif2/cnp3, and Regulation of vegetative phase change
TanjilG_10021, TanjilG_25599, TanjilG_01253, TanjilG_24762, TanjilG_31310 -> Mixed, incl. The fantastic four family, and TPX2, C-terminal
TanjilG_23219, TanjilG_26976, TanjilG_13866, TanjilG_10937, TanjilG_30538, TanjilG_06851, TanjilG_13051, TanjilG_07807, TanjilG_00416, TanjilG_16123, TanjilG_17528, TanjilG_11376, TanjilG_15858, TanjilG_05603, TanjilG_00605, TanjilG_00877, TanjilG_20802, TanjilG_25631, TanjilG_21628, TanjilG_03861 -> Mixed, incl. Histone H3-K4 demethylation, and Zein-binding
TanjilG_23219, TanjilG_26976, TanjilG_10937, TanjilG_13051, TanjilG_07807, TanjilG_00416, TanjilG_17528, TanjilG_11376, TanjilG_15858, TanjilG_05603, TanjilG_20802, TanjilG_25631, TanjilG_03861 -> Mixed, incl. Histone H3-K4 demethylation, and Zein-binding
TanjilG_26976, TanjilG_10937, TanjilG_07807, TanjilG_05603, TanjilG_20802, TanjilG_03861 -> Mixed, incl. Histone H3-K4 demethylation, and METABOLIC NETWORK MODULATOR 1-like
TanjilG_30538, TanjilG_06851, TanjilG_16123, TanjilG_00605, TanjilG_00877, TanjilG_21628 -> Mixed, incl. At5g08430-like, and F-box associated interaction domain
TanjilG_14931, LSM3, TanjilG_09569, TanjilG_11482, LSM3-2, LSM4, TanjilG_10955, TanjilG_21042, LSM1, LSM8, TanjilG_09261, LSM1-2, LSM1-3, LSM8-2, TanjilG_29002 -> U6 snRNP, and Sm-like protein Lsm1
TanjilG_25861, TanjilG_05132, TanjilG_18696, TanjilG_21978, TanjilG_09072, TanjilG_20669, TanjilG_07456, TanjilG_07078, TanjilG_05063, TanjilG_29487, TanjilG_00649, TanjilG_32818, TanjilG_32063, TanjilG_16031, TanjilG_09279, TanjilG_21348, TanjilG_04585 -> TIFY/JAZ family, and Transcription factor AIB/MYC-like
TanjilG_05132, TanjilG_21978, TanjilG_20669, TanjilG_07456, TanjilG_07078, TanjilG_05063, TanjilG_29487, TanjilG_00649, TanjilG_32063, TanjilG_21348, TanjilG_04585 -> This short possible domain is found in a variety of plant transcription factors that contain GATA domains as well as other motifs. Although previously known as the Zim domain this is now called the tify domain after its most conserved amino acids. ..., and Transport inhibitor response 1 domain
TanjilG_05132, TanjilG_07456, TanjilG_29487, TanjilG_00649, TanjilG_21348 -> Transport inhibitor response 1 domain, and CO/COL/TOC1, conserved site
TanjilG_24063, TanjilG_09575, TanjilG_10748, TanjilG_01865, TanjilG_31244, TanjilG_31764, TanjilG_20687, TanjilG_20122, TanjilG_32079, TanjilG_15989, TanjilG_31810, TanjilG_21462 -> Mixed, incl. Uncharacterized protein At4g38062-like, and Regulation of protein import into nucleus
TanjilG_09569, TanjilG_11482, LSM3-2, LSM4, TanjilG_29002 -> U6 snRNP
TanjilG_09575, TanjilG_01865, TanjilG_20122, TanjilG_32079, TanjilG_15989 -> Mixed, incl. Regulation of protein import into nucleus, and Uncharacterized protein At4g38062-like
TanjilG_23739, TanjilG_14904, TanjilG_12149, TanjilG_10845, TanjilG_11113, TanjilG_07270, TanjilG_20520, TanjilG_24379, TanjilG_12798, TanjilG_19674, TanjilG_16238, TanjilG_29276, TanjilG_15187, TanjilG_03674, TanjilG_24177, TanjilG_10712, TanjilG_08464, TanjilG_02756, TanjilG_09152, TanjilG_09524, TanjilG_03752, TanjilG_15057, TanjilG_08957, TanjilG_17851, TanjilG_17839, TanjilG_02309, TanjilG_00291, TanjilG_20793, TanjilG_09760, TanjilG_09231, TanjilG_12362, TanjilG_12678, TanjilG_24872, TanjilG_32290, TanjilG_03876, TanjilG_03906, TanjilG_03884, TanjilG_30296, TanjilG_00655, TanjilG_20108, TanjilG_02998, TanjilG_03097, TanjilG_05971, TanjilG_01301, TanjilG_27993, TanjilG_28024, TanjilG_28555, TanjilG_02879, TanjilG_31703, TanjilG_04441, TanjilG_19105, TanjilG_19128, TanjilG_18402 -> Mixed, incl. Protein of unknown function DUF1644, and Negative regulation of protein dephosphorylation
TanjilG_12149, TanjilG_10845, TanjilG_11113, TanjilG_20520, TanjilG_12798, TanjilG_16238, TanjilG_29276, TanjilG_15187, TanjilG_03674, TanjilG_24177, TanjilG_10712, TanjilG_08464, TanjilG_03752, TanjilG_15057, TanjilG_17851, TanjilG_17839, TanjilG_00291, TanjilG_09760, TanjilG_09231, TanjilG_12362, TanjilG_12678, TanjilG_24872, TanjilG_03876, TanjilG_03906, TanjilG_03884, TanjilG_00655, TanjilG_20108, TanjilG_02998, TanjilG_05971, TanjilG_27993, TanjilG_28024, TanjilG_28555, TanjilG_02879, TanjilG_04441, TanjilG_19105, TanjilG_19128 -> Mixed, incl. Protein of unknown function DUF1644, and IQ motif, EF-hand binding site
TanjilG_20520, TanjilG_29276, TanjilG_15187, TanjilG_03674, TanjilG_24177, TanjilG_10712, TanjilG_15057, TanjilG_17851, TanjilG_17839, TanjilG_00291, TanjilG_09760, TanjilG_09231, TanjilG_12362, TanjilG_12678, TanjilG_24872, TanjilG_03876, TanjilG_20108, TanjilG_02998, TanjilG_05971, TanjilG_27993, TanjilG_28024, TanjilG_28555, TanjilG_02879, TanjilG_04441, TanjilG_19105 -> Mixed, incl. IQ motif, EF-hand binding site, and Protein of unknown function DUF1644
